EMBL GEMs Streptococcus henryi DSM 19005: Pyruvate metabolism
Organism: Streptococcus henryi DSM 19005
8 reactions and 7 genes.
The model file names no subsystems; reactions are grouped by the subsystem or pathway that their identifiers have in BiGG, VMH, KEGG or MetaCyc, so a group may be only a fragment of its pathway.

1. Acetate kinase (ACKr), EC 2.7.2.15
   Acetate + ATP ⇌ Acetyl phosphate + ADP  (cytosol)
   Genes: WP_018164685.1

2. Phosphotransacetylase (PTAr), EC 2.3.1.8
   Acetyl-CoA + Phosphate ⇌ Acetyl phosphate + CoA  (cytosol)
   Genes: WP_018164309.1

3. Alcohol dehydrogenase (ethanol) (ALCD2x), EC 1.1.1.71
   Ethanol + NAD+ ⇌ Acetaldehyde + H+ + NADH  (cytosol)
   Genes: WP_018164616.1

4. Acetaldehyde dehydrogenase (acetylating) (ACALD), EC 1.2.1.10
   Acetaldehyde + CoA + NAD+ ⇌ Acetyl-CoA + H+ + NADH  (cytosol)
   Genes: WP_018164510.1

5. Aldose reductase (acetol) (ALR3)
   Acetol + H+ + NADPH → (S)-Propane-1,2-diol + NADP+  (cytosol)

6. Lactate racemase (LacR), EC 5.1.2.1
   L-Lactate ⇌ D-Lactate  (cytosol)

7. Oxaloacetate decarboxylase (OAADC), EC 4.1.1.3
   H+ + Oxaloacetate → CO2 + Pyruvate  (cytosol)
   Genes: WP_018164127.1

8. Pyruvate formate lyase (PFL), EC 2.3.1.54
   CoA + Pyruvate → Acetyl-CoA + Formate  (cytosol)
   Genes: WP_018164888.1 or (WP_018164888.1 and WP_026183174.1)

Genes: WP_018164510.1, WP_018164685.1, WP_018164616.1, WP_018164127.1, WP_018164888.1, WP_026183174.1, WP_018164309.1